One subsystem of AGORA2 Flavobacterium cheniae CGMCC 16844, a genome-scale metabolic model of Flavobacterium cheniae CGMCC 16844, version 2.01: 6 reactions and 7 genes.

1. D-Fructose 1-Phosphate D-Glyceraldehyde-3-Phosphate-Lyase, EC 4.1.2.13
   D-Fructose 1-phosphate ⇌ Dihydroxyacetone phosphate + D-Glyceraldehyde  (cytosol)
   Genes: Flavobacterium_cheniae_CGMCC_16844__.RAST.CDS.1679

2. Mannose-1-Phosphate Guanylyltransferase (GDP), EC 2.7.7.22
   GDP + proton + D-Mannose 1-phosphate → GDP-alpha-D-mannose(2-) + hydrogenphosphate  (cytosol)
   Genes: Flavobacterium_cheniae_CGMCC_16844__.RAST.CDS.723

3. GDP-D-Mannose Dehydratase, EC 4.2.1.47
   GDP-alpha-D-mannose(2-) → GDP-4-dehydro-6-deoxy-alpha-D-mannose(2-) + Water  (cytosol)
   Genes: Flavobacterium_cheniae_CGMCC_16844__.RAST.CDS.1474 or Flavobacterium_cheniae_CGMCC_16844__.RAST.CDS.1473

4. GDP-L-Fucose Synthase, EC 1.1.1.271
   GDP-4-dehydro-6-deoxy-alpha-D-mannose(2-) + proton + Nicotinamide adenine dinucleotide phosphate - reduced → GDP-L-fucose(2-) + Nicotinamide adenine dinucleotide phosphate  (cytosol)
   Genes: Flavobacterium_cheniae_CGMCC_16844__.RAST.CDS.1475

5. Phosphomannomutase, EC 5.4.2.8
   D-Mannose 1-phosphate ⇌ D-Mannose 6-phosphate  (cytosol)
   Genes: Flavobacterium_cheniae_CGMCC_16844__.RAST.CDS.397

6. Mannose-6-Phosphate Isomerase, EC 5.3.1.8
   D-Mannose 6-phosphate ⇌ D-Fructose 6-phosphate  (cytosol)
   Genes: Flavobacterium_cheniae_CGMCC_16844__.RAST.CDS.566

Genes: Flavobacterium_cheniae_CGMCC_16844__.RAST.CDS.1679, Flavobacterium_cheniae_CGMCC_16844__.RAST.CDS.1475, Flavobacterium_cheniae_CGMCC_16844__.RAST.CDS.1474, Flavobacterium_cheniae_CGMCC_16844__.RAST.CDS.1473, Flavobacterium_cheniae_CGMCC_16844__.RAST.CDS.723, Flavobacterium_cheniae_CGMCC_16844__.RAST.CDS.566, Flavobacterium_cheniae_CGMCC_16844__.RAST.CDS.397

Subsystem: Fructose and mannose metabolism